Myo-inositol degradation into D-glucuronate in Sinocyclocheilus rhinocerous

Class: Polyol metabolism. Proteins placed by automatic annotation (unreviewed entries).

Sub-pathway: D-glucuronate from myo-inositol
Step 1 of 1: inositol oxygenase (EC 1.13.99.1). Genes: ENSSRHG00000005358.1 (A0A673G207), miox (A0A673KPE4)
  myo-inositol + O2 = D-glucuronate + H2O + H(+) [RHEA:23696]
